One subsystem of 2153354.10 (emmamglass/ProbioticsAndWomensHealth), a genome-scale metabolic model of Klebsiella huaxiensis: 16 reactions and 24 genes.
The model file names no subsystems; reactions are grouped by the subsystem or pathway that their identifiers have in BiGG, VMH, KEGG or MetaCyc, so a group may be only a fragment of its pathway.
Gene identifiers with a prefix, such as sme:SM_b21110, appear to be sequence matches in KEGG and can belong to other species.

1. N-Methylhistamine:Oxygen Oxidoreductase (Deaminating) (Copper-Containing), EC 1.4.3.4
   3-Methylhistamine + H2O + O2 → Methylimidazoleacetaldehyde + NH3 + H2O2  (cytosol)
   Genes: sme:SM_b21110 or sedi:EBB79_02775

2. 4-imidazolone-5-propanoate amidohydrolase, EC 3.5.2.7
   4-Imidazolone-5-propanoate + H2O → N-Formimino-L-glutamate  (cytosol)
   Genes: klw:DA718_19380 or cber:B5D82_10275

3. N-Formimino-L-glutamate iminohydrolase, EC 3.5.3.13
   H2O + N-Formimino-L-glutamate ⇌ N-Formyl-L-glutamate + NH3  (cytosol)
   Genes: mno:Mnod_1040

4. Phosphoribosyladenosine Triphosphate:Pyrophosphate Phosphoribosyltransferase, EC 2.4.2.17
   ATP + PRPP → PPi + H+ + Phosphoribosyl-ATP  (cytosol)
   Genes: klw:DA718_09900

5. Phosphoribosyl-Atp Pyrophosphatase, EC 3.6.1.31
   Phosphoribosyl-ATP + H2O → Phosphoribosyl-AMP + PPi + 2 H+  (cytosol)
   Genes: vff:VITFI_CDS0187 or klw:DA718_09865

6. 1-(5-phospho-D-ribosyl)-AMP 1,6-hydrolase, EC 3.5.4.19
   H2O + Phosphoribosyl-AMP ⇌ phosphoribosylformiminoaicar-phosphate  (cytosol)
   Genes: vff:VITFI_CDS0187 or klw:DA718_09865

7. 1-(5-Phosphoribosyl)-5-[(5-Phosphoribosylamino)Methylideneamino]Imidazole-4-Carboxamide Ketol-Isomerase, EC 5.3.1.16
   phosphoribosylformiminoaicar-phosphate ⇌ phosphoribulosylformimino-AICAR-phosphate  (cytosol)
   Genes: asz:ASN_1652 or klw:DA718_09875

8. GLUTAMIDOTRANS-RXN, EC 2.4.2.-, 4.1.3.-, 4.3.2.10
   phosphoribulosylformimino-AICAR-phosphate + L-Glutamine → AICAR + L-Glutamate + H+ + D-erythro-imidazol-glycerol-phosphate  (cytosol)
   Genes: klw:DA718_09870 or klw:DA718_09880 or rsy:RSUY_05230

9. 5-Amino-2-oxopentanoate:2-oxoglutarate aminotransferase, EC 2.6.1.9
   L-Glutamate + imidazole acetol-phosphate ⇌ 2-Oxoglutarate + L-histidinol-phosphate  (cytosol)
   Genes: cku:UL82_00420 or klw:DA718_09890

10. HISTIDPHOS-RXN, EC 3.1.3.15
   L-histidinol-phosphate + H2O → L-Histidinol + Phosphate  (cytosol)
   Genes: tos:Theos_1961 or klw:DA718_09885 or vro:BSZ04_16515

11. Histidinol dehydrogenase, EC 1.1.1.23
   NAD + L-Histidinol ⇌ NADH + H+ + L-Histidinal  (cytosol)
   Genes: klw:DA718_09895 or bcv:Bcav_2396

12. Histidinal dehydrogenase, EC 1.1.1.23
   L-Histidinal + H2O + NAD ⇌ L-Histidine + NADH + 2 H+  (cytosol)
   Genes: klw:DA718_09895 or bcv:Bcav_2396

13. L-Histidine Ammonia-Lyase (Urocanate-Forming), EC 4.3.1.3
   L-Histidine → Urocanate + NH3  (cytosol)
   Genes: klw:DA718_19360 or cof:FOZ74_06770

14. 4,5-Dihydro-4-oxo-5-imidazolepropanoate hydro-lyase, EC 4.2.1.49
   4-Imidazolone-5-propanoate ⇌ H2O + Urocanate  (cytosol)
   Genes: klw:DA718_19365

15. N-Formimino-L-glutamate formiminohydrolase, EC 3.5.3.8
   Formamide + L-Glutamate → N-Formimino-L-glutamate + H2O  (cytosol)
   Genes: klw:DA718_19375

16. D-erythro-1-(Imidazol-4-yl)glycerol 3-phosphate hydro-lyase, EC 4.2.1.19
   D-erythro-imidazol-glycerol-phosphate → imidazole acetol-phosphate + H2O  (cytosol)
   Genes: klw:DA718_09885

Subsystem: Histidine metabolism